Organism: Bacillus gaemokensis. Proteins placed by automatic annotation (unreviewed entries).

Sub-pathway: 5-phospho-alpha-D-ribose 1-diphosphate from D-ribose 5-phosphate (route I)
Step 1 of 1: ribose-phosphate diphosphokinase (EC 2.7.6.1). Genes: prs (BAGA_22285, A0A073K6K6)
  D-ribose 5-phosphate + ATP = 5-phospho-alpha-D-ribose 1-diphosphate + AMP + H(+) [RHEA:15609]

Not placed at a step:
Member: phosphopentomutase (EC 5.4.2.7). Genes: deoB (BAGA_01940, A0A073KHY2)
  2-deoxy-alpha-D-ribose 1-phosphate = 2-deoxy-D-ribose 5-phosphate [RHEA:27658]
  alpha-D-ribose 1-phosphate = D-ribose 5-phosphate [RHEA:18793]

Pathway: 5-phospho-alpha-D-ribose 1-diphosphate biosynthesis (metabolic intermediate biosynthesis) in Bacillus gaemokensis.
